Vitamin digestion and absorption - Paramormyrops kingsleyae
KEGG pathway pki04977
Organism: Paramormyrops kingsleyae (Eukaryotes > Animals > Fishes > other Teleostei)
The steps and any description are KEGG's general ones. This genome's genes are matched to them by orthology.
Class: Organismal Systems > Digestive system

Vitamins are a diverse and chemically unrelated group of organic substances that share a common feature of being essential for normal health and well-being. They catalyze numerous biochemical reactions. Because humans and other mammals cannot synthesize these compounds (except for some synthesis of niacin), they must obtain them from exogenous sources via intestinal absorption. Vitamins are classified based on their solubility in water or fat. Most of the water-soluble vitamins are transported across the small intestinal membrane by carrier-mediated mechanisms, but vitamin B12, cobalamin, is transported by a receptor-mediated mechanism. Intestinal absorption of fat-soluble vitamins requires all of the processes needed for fat absorption. After digestion, these vitamins and the products of pancreatic hydrolysis of triglycerides (TG) are emulsified by bile salts to form mixed micelles which are taken up by intestinal enterocytes and incorporated into chylomicrons (CM). CM are then secreted into the lymphatic system, and finally moves into the plasma.

Interactions and regulation (reference wiring, genes placed by orthology)
- cubn binds amn.
- Cyanocobalamin/Methylcobalamin/Cobamide coenzyme binds cubn.
- Cyanocobalamin/Methylcobalamin/Cobamide coenzyme binds mmachc.
- tcn2 binds Cyanocobalamin/Methylcobalamin/Cobamide coenzyme.
- Retinol binds rbp2/111847557 [RBP2].

Genes
- lratb.1 (111833401): lecithin retinol acyltransferase-like [K00678; EC 2.3.1.135]
- lrata (111837433): lecithin retinol acyltransferase-like [K00678; EC 2.3.1.135]
- 111837434: lecithin retinol acyltransferase-like [K00678; EC 2.3.1.135]
- btd (111846924): biotinidase isoform X1 [K01435; EC 3.5.1.12]
- abcc1 (111849147): multidrug resistance-associated protein 1 isoform X1 [K05665; EC 7.6.2.3]
- 111849148: multidrug resistance-associated protein 1-like [K05665; EC 7.6.2.3]
- abcc6a (111850872): multidrug resistance-associated protein 1-like [K05665; EC 7.6.2.3]
- abcd4 (111844454): ATP-binding cassette sub-family D member 4 isoform X1 [K05678; EC 7.6.2.8]
- 111844026: apolipoprotein A-I [K08757]
- scarb1 (111851470): scavenger receptor class B member 1 isoform X1 [K13885]
- slc5a6a (111854032): sodium-dependent multivitamin transporter-like [K14386]
- apoba (111855555): apolipoprotein B [K14462]
- slc19a1 (111838621): folate transporter 1-like [K14609]
- 111842909: folate transporter 1-like isoform X1 [K14609]
- slc19a3a (111835580): thiamine transporter 2-like isoform X1 [K14610]
- slc19a2 (111838132): thiamine transporter 1 [K14610]
- 111833311: solute carrier family 23 member 1-like isoform X1 [K14611]
- slc23a1 (111850069): solute carrier family 23 member 1 [K14611]
- 111857109: solute carrier family 23 member 1-like isoform X1 [K14611]
- 111850936: proton-coupled folate transporter-like [K14613]
- slc46a1 (111860957): proton-coupled folate transporter [K14613]
- cubn (111832865): cubilin [K14616]
- lmbrd1 (111855082): LMBR1 domain-containing protein 1 [K14617]
- mmachc (111834817): methylmalonic aciduria and homocystinuria type C protein [K14618; EC 1.16.1.6, 2.5.1.151]
- tcn2 (111839973): transcobalamin-2 [K14619]
- slc52a3-2a (111839728): riboflavin transporter 2-like [K14620]
- slc52a3-2b (111843784): riboflavin transporter 2-like isoform X1 [K14620]
- slc52a3-1 (111855825): solute carrier family 52, riboflavin transporter, member 3 [K14620]
- 111838841: phospholipase B1, membrane-associated-like [K14621; EC 3.1.1.4, 3.1.1.5]
- plb1 (111841926): phospholipase B1, membrane-associated-like [K14621; EC 3.1.1.4, 3.1.1.5]
- 111850674: phospholipase B1, membrane-associated-like [K14621; EC 3.1.1.4, 3.1.1.5]
- 111847557: retinol binding protein 2 [K14622]
- rbp2 (111861042): retinol binding protein 2 [K14622]
- amn (111846402): protein amnionless [K18259]
